# Ribosome - Methanocaldococcus sp. FS406-22
KEGG pathway mfs03010
Organism: Methanocaldococcus sp. FS406-22 (Prokaryotes > Archaea > Methanobacteriota > Methanocaldococcus)
The steps and any description are KEGG's general ones. This genome's genes are matched to them by orthology.
Only part of this genome's gene assignments is listed here.
Class: Genetic Information Processing > Translation

## Genes
* MFS40622_1797: large subunit ribosomal protein L12 [K02869]
* MFS40622_1736: 50S ribosomal protein L14P [K02874]
* MFS40622_1745: ribosomal protein L18P/L5E [K02881]
* MFS40622_1529: Ribosomal protein L34e [K02915]
* MFS40622_1573: ribosomal protein L37a [K02921]
* MFS40622_1488: Ribosomal protein S19e [K02966]
* MFS40622_0834: Ribosomal protein S28e [K02979]
* MFS40622_1599: ribosomal protein S3Ae [K02984]
* MFS40622_0672: Ribosomal protein S6e [K02991]
* MFS40622_1507: ribosomal protein S8e [K02995]
* MFS40622_1728: small subunit ribosomal protein aS21 [K07580]
